Organism: Streptomyces botrytidirepellens. Proteins placed by automatic annotation (unreviewed entries).

Member: D-alanine--D-alanine ligase (EC 6.3.2.4). Genes: ddl (EEJ42_06925, A0A3M8WWA7)
  2 D-alanine + ATP = D-alanyl-D-alanine + ADP + phosphate + H(+) [RHEA:11224]
Member: UDP-N-acetylmuramate dehydrogenase (EC 1.3.1.98). Genes: murB (EEJ42_33855, A0A3M8UML6)
  UDP-N-acetyl-alpha-D-muramate + NADP(+) = UDP-N-acetyl-3-O-(1-carboxyvinyl)-alpha-D-glucosamine + NADPH + H(+) [RHEA:12248]
Member: UDP-N-acetylglucosamine 1-carboxyvinyltransferase (EC 2.5.1.7). Genes: murA (EEJ42_40800, A0A3M8TEL6)
  phosphoenolpyruvate + UDP-N-acetyl-alpha-D-glucosamine = UDP-N-acetyl-3-O-(1-carboxyvinyl)-alpha-D-glucosamine + phosphate [RHEA:18681]
Member: UDP-N-acetylmuramate--L-alanine ligase (EC 6.3.2.8). Genes: murC (EEJ42_25395, A0A3M8VRE3)
  UDP-N-acetyl-alpha-D-muramate + L-alanine + ATP = UDP-N-acetyl-alpha-D-muramoyl-L-alanine + ADP + phosphate + H(+) [RHEA:23372]
Member: UDP-N-acetylmuramoyl-L-alanyl-D-glutamate--2,6-diaminopimelate ligase (EC 6.3.2.13). Genes: murE (EEJ42_14655, A0A3M8WAN8)
  UDP-N-acetyl-alpha-D-muramoyl-L-alanyl-D-glutamate + meso-2,6-diaminopimelate + ATP = UDP-N-acetyl-alpha-D-muramoyl-L-alanyl-gamma-D-glutamyl-meso-2,6-diaminopimelate + ADP + phosphate + H(+) [RHEA:23676]
Member: UDP-N-acetylmuramoyl-tripeptide--D-alanyl-D-alanine ligase (EC 6.3.2.10). Genes: murF (EEJ42_15610, A0A3M8W7Y9), murF (EEJ42_14650, A0A3M8WCV9)
  D-alanyl-D-alanine + UDP-N-acetyl-alpha-D-muramoyl-L-alanyl-gamma-D-glutamyl-meso-2,6-diaminopimelate + ATP = UDP-N-acetyl-alpha-D-muramoyl-L-alanyl-gamma-D-glutamyl-meso-2,6-diaminopimeloyl-D-alanyl-D-alanine + ADP + phosphate + H(+) [RHEA:28374]
Member: phospho-N-acetylmuramoyl-pentapeptide-transferase (EC 2.7.8.13). Genes: mraY (EEJ42_14645, A0A3M8W8Z0)
  UDP-N-acetyl-alpha-D-muramoyl-L-alanyl-gamma-D-glutamyl-meso-2,6-diaminopimeloyl-D-alanyl-D-alanine + di-trans,octa-cis-undecaprenyl phosphate = di-trans,octa-cis-undecaprenyl diphospho-N-acetyl-alpha-D-muramoyl-L-alanyl-D-glutamyl-meso-2,6-diaminopimeloyl-D-alanyl-D-alanine + UMP [RHEA:28386]
Member: undecaprenyldiphospho-muramoylpentapeptide beta-N-acetylglucosaminyltransferase (EC 2.4.1.227). Genes: murG (EEJ42_37585, A0A3M8TQQ4)
  di-trans,octa-cis-undecaprenyl diphospho-N-acetyl-alpha-D-muramoyl-L-alanyl-D-glutamyl-meso-2,6-diaminopimeloyl-D-alanyl-D-alanine + UDP-N-acetyl-alpha-D-glucosamine = di-trans,octa-cis-undecaprenyl diphospho-[N-acetyl-alpha-D-glucosaminyl-(1->4)]-N-acetyl-alpha-D-muramoyl-L-alanyl-D-glutamyl-meso-2,6-diaminopimeloyl-D-alanyl-D-alanine + UDP + H(+) [RHEA:31227]
Member: lipid II isoglutaminyl synthase (glutamine-hydrolyzing) (EC 6.3.5.13); glutaminase (EC 3.5.1.2). Genes: gatD (EEJ42_17700, A0A3M8W6N2)
  beta-D-GlcNAc-(1->4)-Mur2Ac(oyl-L-Ala-gamma-D-Glu-L-Lys-D-Ala-D-Ala)-di-trans,octa-cis-undecaprenyl diphosphate + L-glutamine + ATP + H2O = beta-D-GlcNAc-(1->4)-Mur2Ac(oyl-L-Ala-D-isoglutaminyl-L-Lys-D-Ala-D-Ala)-di-trans,octa-cis-undecaprenyl diphosphate + L-glutamate + ADP + phosphate + H(+) [RHEA:57928]
  L-glutamine + H2O = L-glutamate + NH4(+) [RHEA:15889]
Member: lipid II isoglutaminyl synthase (glutamine-hydrolyzing) (EC 6.3.5.13). Genes: murT (EEJ42_17695, A0A3M8W2C9)
  beta-D-GlcNAc-(1->4)-Mur2Ac(oyl-L-Ala-gamma-D-Glu-L-Lys-D-Ala-D-Ala)-di-trans,octa-cis-undecaprenyl diphosphate + L-glutamine + ATP + H2O = beta-D-GlcNAc-(1->4)-Mur2Ac(oyl-L-Ala-D-isoglutaminyl-L-Lys-D-Ala-D-Ala)-di-trans,octa-cis-undecaprenyl diphosphate + L-glutamate + ADP + phosphate + H(+) [RHEA:57928]
  beta-D-GlcNAc-(1->4)-Mur2Ac(oyl-L-Ala-gamma-D-O-P-Glu-L-Lys-D-Ala-D-Ala)-di-trans,octa-cis-undecaprenyl diphosphate + NH4(+) = beta-D-GlcNAc-(1->4)-Mur2Ac(oyl-L-Ala-D-isoglutaminyl-L-Lys-D-Ala-D-Ala)-di-trans,octa-cis-undecaprenyl diphosphate + phosphate + H(+) [RHEA:57932]
  beta-D-GlcNAc-(1->4)-Mur2Ac(oyl-L-Ala-gamma-D-Glu-L-Lys-D-Ala-D-Ala)-di-trans,octa-cis-undecaprenyl diphosphate + ATP = beta-D-GlcNAc-(1->4)-Mur2Ac(oyl-L-Ala-gamma-D-O-P-Glu-L-Lys-D-Ala-D-Ala)-di-trans,octa-cis-undecaprenyl diphosphate + ADP [RHEA:59488]
Other members. Genes: EEJ42_41115 (A0A3M8TFC4), EEJ42_35455 (A0A3M8UA67), EEJ42_29550 (A0A3M8VLV7), EEJ42_22515 (A0A3M8VXS4), EEJ42_04100 (A0A3M8X1S5)

Pathway: peptidoglycan biosynthesis (cell wall biogenesis) in Streptomyces botrytidirepellens.
